Nicotinate and nicotinamide metabolism in Actinotignum sanguinis
Subsystem of 1445614.3 (emmamglass/ProbioticsAndWomensHealth), a genome-scale metabolic model of Actinotignum sanguinis. It holds 13 reactions and 20 genes.
The model file names no subsystems; reactions are grouped by the subsystem or pathway that their identifiers have in BiGG, VMH, KEGG or MetaCyc, so a group may be only a fragment of its pathway.
Gene identifiers with a prefix, such as asg:FB03_02660, appear to be sequence matches in KEGG and can belong to other species.

- NAD + NADPH <=> NADH + NADP in the cytosol. Nad(P)(+) Transhydrogenase (B-Specific) (EC 1.6.1.1, 1.6.1.2, 1.6.1.3), encoded by asg:FB03_02660 or asg:FB03_02665.
- H2O + NAD => AMP + 2 H+ + Nicotinamide ribonucleotide in the cytosol. NAD diphosphatase (EC 3.6.1.22, 3.6.1.9), encoded by asg:FB03_08595.
- Nicotinamide ribonucleotide + H2O <=> NH3 + Nicotinate ribonucleotide in the cytosol. Nicotinamide-D-ribonucleotide amidohydrolase (EC 3.5.1.42), encoded by asg:FB03_00785.
- Nicotinate ribonucleotide + PPi <=> Niacin + PRPP in the cytosol. Nicotinate Phosphoribosyltransferase (EC 2.4.2.11), encoded by aaxa:NCTC10138_01451 or asg:FB03_03055.
- Nicotinamide + H2O <=> NH3 + Niacin in the cytosol. Nicotinamidase (EC 3.5.1.19, 3.5.1.4), encoded by tbw:NCTC13354_00737.
- H2O + Nicotinate ribonucleotide => Nicotinate D-ribonucleoside + Phosphate in the cytosol. Nicotinate D-ribonucleotide phosphohydrolase (EC 3.1.3.5), encoded by fsl:EJO69_07045 or asg:FB03_03645 or bana:BARAN1_0251 or fsl:EJO69_06995 or gez:FE251_14240.
- ATP + Nicotinate ribonucleotide => Deamido-NAD + PPi in the cytosol. Atp:Nicotinamide-Nucleotide Adenylyltransferase, Nucleus (EC 2.7.7.1, 2.7.7.18), encoded by mul:MUL_3692 or asg:FB03_02760.
- H2O + Deamido-NAD <=> AMP + 2 H+ + Nicotinate ribonucleotide in the cytosol. Deamino-NAD+ nucleotidohydrolase (EC 3.6.1.22, 3.6.1.9), encoded by asg:FB03_08595.
- H2O + ATP + L-Glutamine + Deamido-NAD => NAD + PPi + AMP + L-Glutamate + 2 H+ in the cytosol. Nad(+) Synthase (Glutamine-Hydrolysing) (EC 6.3.5.1), encoded by asg:FB03_03615.
- H2O + Nicotinamide ribonucleotide <=> Phosphate + N-Ribosylnicotinamide in the cytosol. Nicotinamide ribonucleotide phosphohydrolase (EC 3.1.3.5), encoded by fsl:EJO69_07045 or asg:FB03_03645 or bana:BARAN1_0251 or fsl:EJO69_06995 or gez:FE251_14240.
- N-Ribosylnicotinamide + H2O => beta-D-Ribofuranose + H+ + Nicotinamide in the cytosol. N-ribosylnicotinamide ribohydrolase (EC 3.2.2.-, 3.2.2.1), encoded by asg:FB03_00490 or arn:CGK93_10740 or csp:WM42_0747 or asg:FB03_08785.
- ATP + Nicotinamide ribonucleotide <=> NAD + PPi in the cytosol. Atp:Nicotinamide-Nucleotide Adenylyltransferase, Nucleus (EC 2.7.7.1, 2.7.7.18), encoded by mul:MUL_3692 or asg:FB03_02760.
- ATP + NAD <=> NADP + ADP + H+ in the cytosol. Rxnbwi-19.X (EC 2.7.1.23), encoded by asg:FB03_01715.